Organism: Flagellimonas eckloniae. Proteins placed by automatic annotation (unreviewed entries).

Member: glycine hydroxymethyltransferase (EC 2.1.2.1). Genes: glyA (AAY42_02570, A0A0Q1BWF8)
  (6R)-5,10-methylene-5,6,7,8-tetrahydrofolate + glycine + H2O = (6S)-5,6,7,8-tetrahydrofolate + L-serine [RHEA:15481]
Member: methylenetetrahydrofolate reductase (NADH) (EC 1.5.1.54); methylenetetrahydrofolate reductase [NAD(P)H] (EC 1.5.1.20). Genes: AAY42_08235 (A0A0Q1BHB5)
  (6S)-5-methyl-5,6,7,8-tetrahydrofolate + NAD(+) = (6R)-5,10-methylene-5,6,7,8-tetrahydrofolate + NADH + H(+) [RHEA:19821]
Member: methenyltetrahydrofolate cyclohydrolase (EC 3.5.4.9); methylenetetrahydrofolate dehydrogenase (NADP(+)) (EC 1.5.1.5). Genes: folD (AAY42_16305, A0A0Q0XQ64)
  (6R)-5,10-methenyltetrahydrofolate + H2O = (6R)-10-formyltetrahydrofolate + H(+) [RHEA:23700]
  (6R)-5,10-methylene-5,6,7,8-tetrahydrofolate + NADP(+) = (6R)-5,10-methenyltetrahydrofolate + NADPH [RHEA:22812]

Pathway: tetrahydrofolate interconversion (one-carbon metabolism) in Flagellimonas eckloniae.
